MapMan bin: RNA processing > pre-mRNA splicing > U1/U2/U4/U5-associated Sm accessory ribonucleoprotein complex > component Sm-G
Species: Anthoceros agrestis
Database: MapMan bin assignment (PLAZA 5.0)
Identifier: 16.2.2.7
Parent bin: RNA processing > pre-mRNA splicing > U1/U2/U4/U5-associated Sm accessory ribonucleoprotein complex

Genes assigned to this bin (1):
- AagrBONN_evm.TU.Sc2ySwM_117.411
